Organism: Selaginella moellendorffii
Source: MapMan bin assignment (PLAZA 5.0)

Scaffold component (1):
SMO134G0287

Core adapter component (1):
SMO119G0053

COP10-DET1 module (2):
SMO115G0289, SMO351G0573

Substrate adaptor activities (7):
SMO115G0171, SMO115G0230, SMO117G0187, SMO147G0313, SMO356G0506, SMO358G0162, SMO361G0338

MapMan bin: Protein homeostasis > ubiquitin-proteasome system > ubiquitin-fold protein conjugation > Cullin-based ubiquitylation complexes > CUL4-DDB1 E3 ubiquitin ligase complexes
Identifier: 19.2.2.8.3
Parent bin: Protein homeostasis > ubiquitin-proteasome system > ubiquitin-fold protein conjugation > Cullin-based ubiquitylation complexes
Child terms with annotated genes: Protein homeostasis > ubiquitin-proteasome system > ubiquitin-fold protein conjugation > Cullin-based ubiquitylation complexes > CUL4-DDB1 E3 ubiquitin ligase complexes > scaffold component CUL4 (1); Protein homeostasis > ubiquitin-proteasome system > ubiquitin-fold protein conjugation > Cullin-based ubiquitylation complexes > CUL4-DDB1 E3 ubiquitin ligase complexes > core adapter component DDB1 (1); Protein homeostasis > ubiquitin-proteasome system > ubiquitin-fold protein conjugation > Cullin-based ubiquitylation complexes > CUL4-DDB1 E3 ubiquitin ligase complexes > COP10-DET1 module (2); Protein homeostasis > ubiquitin-proteasome system > ubiquitin-fold protein conjugation > Cullin-based ubiquitylation complexes > CUL4-DDB1 E3 ubiquitin ligase complexes > substrate adaptor activities (7)
